Pyruvate fermentation to lactate in Halalkalibacter hemicellulosilyticusJCM 9152

Class: Fermentation. Proteins placed by automatic annotation (unreviewed entries).

Sub-pathway: (S)-lactate from pyruvate
Step 1 of 1: L-lactate dehydrogenase (EC 1.1.1.27). Genes: ldh (JCM9152_1989, W4QF74)
  (S)-lactate + NAD(+) = pyruvate + NADH + H(+) [RHEA:23444]
